Organism: Nitritalea halalkaliphila LW7. Proteins placed by automatic annotation (unreviewed entries).

Sub-pathway: isocitrate from oxaloacetate
Step 1 of 2: citrate synthase (unknown stereospecificity) (EC 2.3.3.16); citrate (Si)-synthase (EC 2.3.3.1). Genes: A3SI_08941 (I5C4Q8)
  oxaloacetate + acetyl-CoA + H2O = citrate + CoA + H(+) [RHEA:16845]

Sub-pathway: succinate from succinyl-CoA (ligase route)
Step 1 of 1: succinate--CoA ligase (ADP-forming) (EC 6.2.1.5); succinate--CoA ligase (GDP-forming) (EC 6.2.1.4). Genes: sucD (A3SI_13797, I5C0V1)
  succinate + ATP + CoA = succinyl-CoA + ADP + phosphate [RHEA:17661]
  GTP + succinate + CoA = succinyl-CoA + GDP + phosphate [RHEA:22120]

Pathway: tricarboxylic acid cycle (carbohydrate metabolism) in Nitritalea halalkaliphila LW7.
